One subsystem of Minicystis-rosea (paromita98/RECONSTRUCTION-OF-GENOME-SCALE-METABOLIC-MODEL), a genome-scale metabolic model of Minicystis rosea: 14 reactions and 12 genes.

1. Acetyl-CoA:acetyl-CoA C-acetyltransferase, EC 2.3.1.16, 2.3.1.9
   2 Acetyl-CoA <=> CoA + Acetoacetyl-CoA  (cytosol)
   Genes: NZ_CP016211_1_11582027_11580825 or NZ_CP016211_1_11746248_11747453 or NZ_CP016211_1_11976313_11975165 or NZ_CP016211_1_12117659_12118888 or NZ_CP016211_1_13986125_13987357 or NZ_CP016211_1_3589610_3588408 or NZ_CP016211_1_3790429_3789248

2. (R)-3-Hydroxybutanoyl-CoA:NADP+ oxidoreductase, EC 1.1.1.36
   H+ + NADPH + Acetoacetyl-CoA => NADP + (R)-3-Hydroxybutanoyl-CoA  (cytosol)
   Genes: NZ_CP016211_1_11580720_11578555 or NZ_CP016211_1_3588339_3586228

3. (3R)-3-Hydroxybutanoyl-CoA hydro-lyase, EC 4.2.1.55
   (R)-3-Hydroxybutanoyl-CoA <=> H2O + Crotonyl-CoA  (cytosol)

4. (S)-3-Hydroxybutanoyl-CoA hydro-lyase, EC 4.2.1.55
   (S)-3-Hydroxybutyryl-CoA <=> H2O + Crotonyl-CoA  (cytosol)

5. rxn03874, EC 4.2.1.55
   H+ + H2O + Crotonyl-CoA <=> 3-Hydroxybutanoyl-CoA  (cytosol)

6. (S)-3-Hydroxybutanoyl-CoA:NADP+ oxidoreductase, EC 1.1.1.36
   2 H+ + NADPH + Acetoacetyl-CoA => NADP + 3-Hydroxybutanoyl-CoA  (cytosol)
   Genes: NZ_CP016211_1_11580720_11578555 or NZ_CP016211_1_3588339_3586228 or NZ_CP016211_1_12355973_12355128

7. 3_Hydroxybutyryl_CoA_reductase, EC 1.1.1.36
   NAD + M_3_Hydroxybutyryl_CoA <=> 2 H+ + NADH + Acetoacetyl-CoA  (cytosol)
   Genes: NZ_CP016211_1_11580720_11578555 or NZ_CP016211_1_3588339_3586228

8. butanoyl-CoA:acetyl-CoA C-butanoyltransferase, EC 2.3.1.16, 2.3.1.9
   Acetyl-CoA + Butyryl-CoA <=> CoA + 3-Oxohexanoyl-CoA  (cytosol)
   Genes: NZ_CP016211_1_11582027_11580759 or NZ_CP016211_1_11746263_11747450

9. (3R)-3-Hydroxyacyl-CoA:NADP+ oxidoreductase, EC 1.1.1.36
   H+ + NADPH + 3-Oxohexanoyl-CoA <=> NADP + (R)-Hydroxyhexanoyl-CoA  (cytosol)
   Genes: NZ_CP016211_1_11580720_11578555 or NZ_CP016211_1_3588339_3586228

10. (3R)-3-Hydroxyacyl-CoA:NADP+ oxidoreductase, EC 1.1.1.36
   NADP + (R)-3-Hydroxyacyl-CoA <=> H+ + NADPH + 3-Oxoacyl-CoA  (cytosol)
   Genes: NZ_CP016211_1_11580720_11578555 or NZ_CP016211_1_3588339_3586228

11. (3R)-3-Hydroxyacyl-CoA:NADP+ oxidoreductase, EC 1.1.1.36
   H+ + NADPH + 3-Oxodecanoyl-CoA <=> NADP + (R)-Hydroxydecanoyl-CoA  (cytosol)
   Genes: NZ_CP016211_1_11580720_11578555 or NZ_CP016211_1_3588339_3586228

12. (R)-Hydroxyacyl-CoA:NADP oxidoreductase, EC 1.1.1.36
   H+ + NADPH + 3-Oxododecanoyl-CoA <=> NADP + (R)-3-Hydroxydodecanoyl-CoA  (cytosol)
   Genes: NZ_CP016211_1_11580720_11578555 or NZ_CP016211_1_3588339_3586228

13. (3R)-3-Hydroxyacyl-CoA:NADP+ oxidoreductase, EC 1.1.1.36
   H+ + NADPH + 3-Oxotetradecanoyl-CoA <=> NADP + (R)-3-hydroxytetradecanoyl-coa  (cytosol)
   Genes: NZ_CP016211_1_11580720_11578555 or NZ_CP016211_1_3588339_3586228

14. (3R)-3-Hydroxyacyl-CoA:NADP+ oxidoreductase, EC 1.1.1.36
   H+ + NADPH + 3-Oxooctanoyl-CoA <=> NADP + (R)-Hydroxyoctanoyl-CoA  (cytosol)
   Genes: NZ_CP016211_1_11580720_11578555 or NZ_CP016211_1_3588339_3586228

Subsystem: PWY-8425